A KEGG organism pathway
Organism: Lysobacter yananisis (Prokaryotes > Bacteria > other Gammaproteobacteria > Lysobacter)
Genes are placed on KEGG's reference pathway by orthology. The organism may not use every step.

Reaction sequence 1:
1) L-Tyrosine <=> 3-(4-Hydroxyphenyl)pyruvate. L-Tyrosine + 2-Oxoglutarate <=> 3-(4-Hydroxyphenyl)pyruvate + L-Glutamate (R00734, EC 2.6.1.1, 2.6.1.9). Catalysed by aspartate aminotransferase: RDV84_14190; histidinol-phosphate aminotransferase: hisC (RDV84_17550), hisC (RDV84_22580).
2) 3-(4-Hydroxyphenyl)pyruvate => Homogentisate. 3-(4-Hydroxyphenyl)pyruvate + Oxygen <=> Homogentisate + CO2 (R02521, EC 1.13.11.27). Catalysed by 4-hydroxyphenylpyruvate dioxygenase: hppD (RDV84_11535).
3) Homogentisate => 4-Maleylacetoacetate. Homogentisate + Oxygen <=> 4-Maleylacetoacetate (R02519, EC 1.13.11.5). Catalysed by homogentisate 1,2-dioxygenase: hmgA (RDV84_07075), hmgA (RDV84_11545).
4) 4-Maleylacetoacetate <=> 4-Fumarylacetoacetate (R03181, EC 5.2.1.2). Catalysed by maleylacetoacetate isomerase: maiA (RDV84_11755).
5) 4-Fumarylacetoacetate => Acetoacetate + Fumarate. Acetoacetate + Fumarate <=> 4-Fumarylacetoacetate + H2O (R01364, EC 3.7.1.2). Catalysed by fumarylacetoacetase: fahA (RDV84_07080); fumarylacetoacetate (FAA) hydrolase: RDV84_11750.

Further reactions:
3,4-Dihydroxyphenylacetaldehyde => 3,4-Dihydroxyphenylacetate. 3,4-Dihydroxyphenylacetaldehyde + NAD+ + H2O <=> 3,4-Dihydroxyphenylacetate + NADH + H+ (R03300, EC 1.2.1.39). Catalysed by phenylacetaldehyde dehydrogenase: RDV84_07040.
4-Hydroxyphenylacetaldehyde <=> 4-Hydroxyphenylacetate. 4-Hydroxyphenylacetaldehyde + NAD+ + H2O <=> 4-Hydroxyphenylacetate + NADH + H+ (R02695, EC 1.2.1.39). Catalysed by phenylacetaldehyde dehydrogenase: RDV84_07040.
3-Fumarylpyruvate => Pyruvate + Fumarate. 3-Fumarylpyruvate + H2O <=> Fumarate + Pyruvate (R01085, EC 3.7.1.20). Catalysed by fumarylpyruvate hydrolase: RDV84_01625.
3,4-Dihydroxyphenylethyleneglycol <=> 3,4-Dihydroxymandelaldehyde. 3,4-Dihydroxyphenylethyleneglycol + NAD+ <=> 3,4-Dihydroxymandelaldehyde + NADH + H+ (R04880, EC 1.1.1.1). Catalysed by S-(hydroxymethyl)glutathione dehydrogenase / alcohol dehydrogenase: RDV84_09090; alcohol dehydrogenase, propanol-preferring: RDV84_04465.

Name of this pathway: Tyrosine metabolism - Lysobacter yananisis
KEGG pathway lya00350
Class: Metabolism > Amino acid metabolism
